# Aminoacyl-tRNA biosynthesis - Bradyrhizobium icense
KEGG pathway bic00970
Organism: Bradyrhizobium icense (Prokaryotes > Bacteria > Alphaproteobacteria > Bradyrhizobium)
Derived from the reference map by orthology, which does not show that the pathway is active here.
Class: Genetic Information Processing > Translation

[Reactions]
* L-Asparaginyl-tRNA(Asn) => L-Aspartyl-tRNA(Asn). L-Asparaginyl-tRNA(Asn) + L-Glutamate + Orthophosphate + ADP <=> L-Aspartyl-tRNA(Asn) + L-Glutamine + ATP + H2O (R04212, EC 6.3.5.6). Catalysed by aspartyl-tRNA(Asn)/glutamyl-tRNA(Gln) amidotransferase subunit A: LMTR13_08210, LMTR13_16025, LMTR13_28490, LMTR13_35795; aspartyl-tRNA(Asn)/glutamyl-tRNA(Gln) amidotransferase subunit B: gatB (LMTR13_18030).
* Glutaminyl-tRNA => L-Glutamyl-tRNA(Gln). Glutaminyl-tRNA + L-Glutamate + Orthophosphate + ADP <=> L-Glutamyl-tRNA(Gln) + L-Glutamine + ATP + H2O (R03905, EC 6.3.5.7). Catalysed by aspartyl-tRNA(Asn)/glutamyl-tRNA(Gln) amidotransferase subunit A: LMTR13_08210, LMTR13_16025, LMTR13_28490, LMTR13_35795; aspartyl-tRNA(Asn)/glutamyl-tRNA(Gln) amidotransferase subunit B: gatB.
* L-Glutamate => L-Glutamyl-tRNA(Glu). tRNA(Glu) + L-Glutamate + ATP <=> L-Glutamyl-tRNA(Glu) + Diphosphate + AMP (R05578, EC 6.1.1.17). Catalysed by glutamyl-tRNA synthetase: LMTR13_19070.

[Other genes on the map]
* LMTR13_00515: tRNA-Ala [K14218]
* LMTR13_34465: tRNA-Ala [K14218]
* LMTR13_38185: tRNA-Ala [K14218]
* LMTR13_01185: tRNA-Arg [K14219]
* LMTR13_01945: tRNA-Arg [K14219]
* LMTR13_02610: tRNA-Arg [K14219]
* LMTR13_17280: tRNA-Arg [K14219]
* LMTR13_20780: tRNA-Arg [K14219]
* LMTR13_23875: tRNA-Arg [K14219]
* LMTR13_24290: tRNA-OTHER [K14219]
* LMTR13_20585: tRNA-Asn [K14220]
* LMTR13_18705: tRNA-Asp [K14221]
* LMTR13_20640: tRNA-Cys [K14222]
* LMTR13_15115: tRNA-Gln [K14223]
* LMTR13_15165: tRNA-Gln [K14223]
* LMTR13_30275: tRNA-Gln [K14223]
* LMTR13_04850: tRNA-Glu [K14224]
* LMTR13_21145: tRNA-Glu [K14224]
* LMTR13_26350: tRNA-OTHER [K14224]
* LMTR13_16540: tRNA-Gly [K14225]
* LMTR13_36125: tRNA-Gly [K14225]
* LMTR13_38405: tRNA-Gly [K14225]
* LMTR13_04565: tRNA-His [K14226]
* LMTR13_34470: tRNA-Ile [K14227]
* LMTR13_00415: tRNA-Leu [K14228]
* LMTR13_17430: tRNA-Leu [K14228]
* LMTR13_18650: tRNA-Leu [K14228]
* LMTR13_34850: tRNA-Leu [K14228]
* LMTR13_19795: tRNA-Lys [K14229]
* LMTR13_30945: tRNA-Lys [K14229]
* LMTR13_06495: tRNA-Met [K14230]
* LMTR13_32340: tRNA-Met [K14230]
* LMTR13_34335: tRNA-Met [K14230]
* LMTR13_03150: tRNA-Phe [K14231]
* LMTR13_07645: tRNA-Pro [K14232]
* LMTR13_18400: tRNA-Pro [K14232]
* LMTR13_21085: tRNA-Pro [K14232]
* LMTR13_18040: tRNA-Ser [K14233]
* LMTR13_20290: tRNA-Ser [K14233]
* LMTR13_37100: tRNA-Ser [K14233]
* LMTR13_37485: tRNA-Ser [K14233]
* LMTR13_03090: tRNA-Thr [K14234]
* LMTR13_16395: tRNA-Thr [K14234]
* LMTR13_38280: tRNA-Thr [K14234]
* LMTR13_16620: tRNA-Trp [K14235]
* LMTR13_16515: tRNA-Tyr [K14236]
* LMTR13_05790: tRNA-Val [K14237]
* LMTR13_18680: tRNA-Val [K14237]
* LMTR13_33855: tRNA-Val [K14237]
* gatA (LMTR13_18020): aspartyl/glutamyl-tRNA amidotransferase subunit
* LMTR13_18010: asparaginyl/glutamyl-tRNA amidotransferase subunit
